Organism: Methanolobus vulcani. Proteins placed by automatic annotation (unreviewed entries).

Sub-pathway: 4-methyl-5-(2-phosphoethyl)-thiazole from 5-(2-hydroxyethyl)-4-methylthiazole
Step 1 of 1: hydroxyethylthiazole kinase (EC 2.7.1.50). Genes: thiM (SAMN04488589_1508, A0A7Z7FCN4), thiM (FKV42_05985, A0A7Z8KRT9)
  5-(2-hydroxyethyl)-4-methylthiazole + ATP = 4-methyl-5-(2-phosphooxyethyl)-thiazole + ADP + H(+) [RHEA:24212]

Sub-pathway: thiamine phosphate from 4-amino-2-methyl-5-diphosphomethylpyrimidine and 4-methyl-5-(2-phosphoethyl)-thiazole
Step 1 of 1: thiamine phosphate synthase (EC 2.5.1.3). Genes: thiE (SAMN04488589_1507, A0A7Z7FCR0)
  2-(2-carboxy-4-methylthiazol-5-yl)ethyl phosphate + 4-amino-2-methyl-5-(diphosphooxymethyl)pyrimidine + 2 H(+) = thiamine phosphate + CO2 + diphosphate [RHEA:47848]
  4-methyl-5-(2-phosphooxyethyl)-thiazole + 4-amino-2-methyl-5-(diphosphooxymethyl)pyrimidine + H(+) = thiamine phosphate + diphosphate [RHEA:22328]
  2-[(2R,5Z)-2-carboxy-4-methylthiazol-5(2H)-ylidene]ethyl phosphate + 4-amino-2-methyl-5-(diphosphooxymethyl)pyrimidine + 2 H(+) = thiamine phosphate + CO2 + diphosphate [RHEA:47844]
Step 1 of 1: thiamine phosphate synthase (EC 2.5.1.3). Genes: thiE (FKV42_05980, A0A7Z8KQN3)
  2-(2-carboxy-4-methylthiazol-5-yl)ethyl phosphate + 4-amino-2-methyl-5-(diphosphooxymethyl)pyrimidine + 2 H(+) = thiamine phosphate + CO2 + diphosphate [RHEA:47848]
  2-[(2R,5Z)-2-carboxy-4-methylthiazol-5(2H)-ylidene]ethyl phosphate + 4-amino-2-methyl-5-(diphosphooxymethyl)pyrimidine + 2 H(+) = thiamine phosphate + CO2 + diphosphate [RHEA:47844]
  4-methyl-5-(2-phosphooxyethyl)-thiazole + 4-amino-2-methyl-5-(diphosphooxymethyl)pyrimidine + H(+) = thiamine phosphate + diphosphate [RHEA:22328]

Sub-pathway: thiamine diphosphate from thiamine phosphate
Step 1 of 1: thiamine-phosphate kinase (EC 2.7.4.16). Genes: thiL (SAMN04488589_0829, A0A7Z7FDN7), thiL (FKV42_12105, A0A7Z8KLT9)
  thiamine phosphate + ATP = thiamine diphosphate + ADP [RHEA:15913]

Not placed at a step:
Member: tRNA uracil 4-sulfurtransferase (EC 2.8.1.4). Genes: thiI (SAMN04488589_0968, A0A7Z7FDY6), thiI (FKV42_11520, A0A7Z8P0F1)
  [ThiI sulfur-carrier protein]-S-sulfanyl-L-cysteine + a uridine in tRNA + 2 reduced [2Fe-2S]-[ferredoxin] + ATP + H(+) = [ThiI sulfur-carrier protein]-L-cysteine + a 4-thiouridine in tRNA + 2 oxidized [2Fe-2S]-[ferredoxin] + AMP + diphosphate [RHEA:24176]
  [ThiS sulfur-carrier protein]-C-terminal Gly-Gly-AMP + S-sulfanyl-L-cysteinyl-[cysteine desulfurase] + AH2 = [ThiS sulfur-carrier protein]-C-terminal-Gly-aminoethanethioate + L-cysteinyl-[cysteine desulfurase] + A + AMP + 2 H(+) [RHEA:43340]
Member: phosphomethylpyrimidine synthase (EC 4.1.99.17). Genes: thiC (SAMN04488589_0132, A0A7Z7FD26), thiC (SAMN04488589_2637, A0A7Z7FF98), thiC (FKV42_00755, A0A7Z8KQJ2), thiC (FKV42_03165, A0A7Z8P5B3)
  5-amino-1-(5-phospho-beta-D-ribosyl)imidazole + S-adenosyl-L-methionine = 4-amino-2-methyl-5-(phosphooxymethyl)pyrimidine + CO + 5'-deoxyadenosine + formate + L-methionine + 3 H(+) [RHEA:24840]
Member: sulfide-dependent adenosine diphosphate thiazole synthase (EC 2.4.2.59). Genes: thi4 (SAMN04488589_1384, A0A7Z7FCJ9), thi4 (FKV42_05410, A0A7Z8KNY8)
  hydrogen sulfide + glycine + NAD(+) = ADP-5-ethyl-4-methylthiazole-2-carboxylate + nicotinamide + 3 H2O + H(+) [RHEA:55704]

Pathway: thiamine diphosphate biosynthesis (cofactor biosynthesis) in Methanolobus vulcani.
